4-hydroxybenzoate biosynthesis I (eukaryotes)

Organism: Manihot esculenta
Source: CassavaCyc table of unknown date (computationally predicted pathway/genome database)
The source copy stores no step order; order and directions below are inferred from shared metabolites.

Identifier: PWY-5754
Synonyms: p-hydroxybenzoate biosynthesis I (eukaryotes)
Pathway class: 4-Hydroxybenzoate Biosynthesis
Linked pathways: 4-hydroxybenzoate -> ubiquinol-6 biosynthesis from 4-hydroxybenzoate (eukaryotic); chorismate -> chorismate biosynthesis I
Evidence in the reference record: computational

Reactions in order:
1. 4-coumarate + coenzyme A + ATP => (E)-4-coumaroyl-CoA + AMP + diphosphate (EC 6.2.1.12; 4-COUMARATE--COA-LIGASE-RXN)
   enzyme: 4-coumarate--CoA ligase, encoded by Manes.01G124400, Manes.01G153500, Manes.02G082000, Manes.02G083700, Manes.02G112300, Manes.04G095300, Manes.05G134100, Manes.08G066200, Manes.09G127000, Manes.11G071800, Manes.14G151400, Manes.18G109600, Manes.18G109700
2. (E)-4-coumaroyl-CoA + coenzyme A + H2O + NAD+ <=> H+ + 4-hydroxybenzoyl-CoA + acetyl-CoA + NADH (RXN3O-1120)
   no enzyme is linked to this step in the database
3. 4-hydroxybenzoyl-CoA + H2O => H+ + 4-hydroxybenzoate + coenzyme A (EC 3.1.2.23; 3.1.2.23-RXN)
   no enzyme is linked to this step in the database
4. L-tyrosine + 2-oxoglutarate <=> 3-(4-hydroxyphenyl)pyruvate + L-glutamate (EC 2.6.1.1, 2.6.1.57, 2.6.1.5, 2.6.1.27; TYROSINE-AMINOTRANSFERASE-RXN)
   enzyme: aspartate transaminase, encoded by Manes.14G032500, Manes.06G138700
5. 3-(4-hydroxyphenyl)pyruvate + NADH + H+ => (R+)-3-(4-hydroxyphenyl)lactate + NAD+ (EC 1.1.1.110; HYDROXYPHENYLPYRUVATE-REDUCTASE-RXN)
   enzyme: 4-hydroxyphenyllactate:NAD+ oxidoreductase, encoded by Manes.04G129400, Manes.04G129500, Manes.04G129600, Manes.11G037900
6. reaction without a stored equation (RXN3O-1118)
   no enzyme is linked to this step in the database

Genes (19): Manes.01G124400, Manes.01G153500, Manes.02G082000, Manes.02G083700, Manes.02G112300, Manes.04G095300, Manes.05G134100, Manes.08G066200, Manes.09G127000, Manes.11G071800, Manes.14G151400, Manes.18G109600, Manes.18G109700, Manes.14G032500, Manes.06G138700, Manes.04G129400, Manes.04G129500, Manes.04G129600, Manes.11G037900
